A KEGG organism pathway
Organism: Arvicanthis niloticus (African grass rat) (Eukaryotes > Animals > Mammals > Rodents)
Projected from a reference pathway through KEGG orthologs, so not all of it need apply to this organism.

Interactions and regulation (reference wiring, genes placed by orthology):
- Key: -> activation, -| inhibition, => induced expression, =| repressed expression, --- binding, -+- dissociation, ..> indirect effect, -/- lost interaction, ... state change.
- Nos1 is linked to Gucy1a2 group (Gucy1a2, Gucy1a1, Gucy1b1, 117705549 [GUCY1B]) and Hras/Kras/Nras via Nitric oxide
- Hras/Kras/Nras -> Braf/Raf1/Araf
- Braf/Raf1/Araf -> Map2k1/Map2k2
- Map2k1/Map2k2 -> Mapk3/Mapk1
- Mapk3/Mapk1 -> Pla2g4c group (Pla2g4c, Pla2g4f, Pla2g4e, Pla2g4d, Pla2g4b, Pla2g4a)
- Pla2g4c group is linked to Prkca/Prkcb/Prkcg via Arachidonate
- Prkca/Prkcb/Prkcg is linked to Cacna1a via Calcium cation
- Cacna1a is linked to Calcium cation via Prkca/Prkcb/Prkcg
- Gucy1a2 group is linked to Prkg1/Prkg2 via 3',5'-Cyclic GMP
- Prkg1/Prkg2 -> Ppp1r17
- Ppp1r17 -| Ppp2r1b group (Ppp2r1b, Ppp2r1a, Ppp2ca, Ppp2cb)
- Ppp2r1b group -| Map2k1/Map2k2; Mapk3/Mapk1; Prkca/Prkcb/Prkcg
- Grid2 is linked to L-Glutamate (relation type not given)
- Grm1 is linked to L-Glutamate (relation type not given)
- Grm1 -> Gna12 group (Gna12, Gnao1, Gnaz, Gnai2, Gnai3, Gnai1, Gna13, 117703732 [GNAS], 117703734 [GNAS]); Gnaq/Gna11
- Gnaq/Gna11 -> Plcb4 group (Plcb4, Plcb1, Plcb2, Plcb3)
- Plcb4 group is linked to Prkca/Prkcb/Prkcg via Diacylglycerol
- Plcb4 group is linked to Itpr1/Itpr2/Itpr3 via D-myo-Inositol 1,4,5-trisphosphate
- Gna12 group -> Pla2g4c group
- Gria1/Gria2/Gria3 is linked to L-Glutamate (relation type not given)
- Gria1/Gria2/Gria3 -> Lyn
- Lyn -> Prkca/Prkcb/Prkcg
- Ryr1 is linked to Calcium cation and Cacna1a via Prkca/Prkcb/Prkcg
- Crh -> Crhr1
- Crhr1 -> Gna12 group
- Igf1 -> Igf1r
- Igf1r -> Gna12 group

Genes:
- Prkca (117709948): protein kinase C alpha type isoform X1 [K02677; EC 2.7.11.13]
- Hras (117706664): GTPase HRas isoform X1 [K02833]
- Ppp2r1b (117699505): serine/threonine-protein phosphatase 2A 65 kDa regulatory subunit A beta isoform isoform X1 [K03456]
- Ppp2r1a (117700879): serine/threonine-protein phosphatase 2A 65 kDa regulatory subunit A alpha isoform [K03456]
- Ppp2r1b (143439183): serine/threonine-protein phosphatase 2A regulatory subunit A [K03456]
- Ppp2r1a (143440954): serine/threonine-protein phosphatase 2A regulatory subunit A [K03456]
- Cacna1a (117722924): voltage-dependent P/Q-type calcium channel subunit alpha-1A [K04344]
- Gna12 (117698098): guanine nucleotide-binding protein subunit alpha-12 [K04346]
- Braf (117721084): serine/threonine-protein kinase B-raf isoform X10 [K04365; EC 2.7.11.1]
- Raf1 (117715476): RAF proto-oncogene serine/threonine-protein kinase isoform X2 [K04366; EC 2.7.11.1]
- Map2k1 (117699009): dual specificity mitogen-activated protein kinase kinase 1 [K04368; EC 2.7.12.2]
- Map2k1 (143439404): dual specificity mitogen-activated protein kinase kinase 1 [K04368; EC 2.7.12.2]
- Map2k2 (117696143): dual specificity mitogen-activated protein kinase kinase 2 isoform X1 [K04369; EC 2.7.12.2]
- Map2k2 (143435803): dual specificity mitogen-activated protein kinase kinase 2 isoform X1 [K04369; EC 2.7.12.2]
- Mapk3 (117693439): mitogen-activated protein kinase 3 [K04371; EC 2.7.11.24]
- Mapk1 (117717711): mitogen-activated protein kinase 1 [K04371; EC 2.7.11.24]
- Ppp2ca (117709998): serine/threonine-protein phosphatase 2A catalytic subunit alpha isoform [K04382; EC 3.1.3.16]
- Ppp2cb (117721629): serine/threonine-protein phosphatase 2A catalytic subunit beta isoform [K04382; EC 3.1.3.16]
- Gnao1 (117722995): guanine nucleotide-binding protein G(o) subunit alpha isoform X1 [K04534]
- Gnaz (117724910): guanine nucleotide-binding protein G(z) subunit alpha [K04535]
- Crhr1 (117709928): corticotropin-releasing factor receptor 1 [K04578]
- Grm1 (117700268): metabotropic glutamate receptor 1 isoform X1 [K04603]
- Grm1 (143440157): metabotropic glutamate receptor 1 isoform X1 [K04603]
- Gnai2 (117693315): guanine nucleotide-binding protein G(i) subunit alpha-2 [K04630]
- Gnai3 (117706851): guanine nucleotide-binding protein G(i) subunit alpha [K04630]
- Gnai1 (117720623): guanine nucleotide-binding protein G(i) subunit alpha-1 [K04630]
- 117703732: guanine nucleotide-binding protein G(s) subunit alpha [K04632]
- 117703734: guanine nucleotide-binding protein G(s) subunit alpha [K04632]
- Gnaq (117705469): guanine nucleotide-binding protein G(q) subunit alpha [K04634]
- Gna11 (117696350): guanine nucleotide-binding protein subunit alpha-11 [K04635]
- Gna11 (143435772): guanine nucleotide-binding protein subunit alpha-11 [K04635]
- Gna13 (117711084): guanine nucleotide-binding protein subunit alpha-13 isoform X1 [K04639]
- Itpr1 (117714720): inositol 1,4,5-trisphosphate-gated calcium channel ITPR1 [K04958]
- Itpr2 (117714743): inositol 1,4,5-trisphosphate-gated calcium channel ITPR2 [K04959]
- Itpr3 (117724336): inositol 1,4,5-trisphosphate-gated calcium channel ITPR3 isoform X1 [K04960]
- Ryr1 (117705787): ryanodine receptor 1 isoform X1 [K04961]
- Igf1r (117715978): insulin-like growth factor 1 receptor [K05087; EC 2.7.10.1]
- Gria1 (117710867): glutamate receptor 1 isoform X1 [K05197]
- Gria2 (117707728): glutamate receptor 2 isoform X1 [K05198]
- Gria3 (117694271): glutamate receptor 3 isoform X1 [K05199]
- Grid2 (117715635): glutamate receptor delta-2 subunit [K05207]
- Crh (117707527): corticotropin-releasing hormone [K05256]
- Igf1 (117696437): insulin-like growth factor I isoform X1 [K05459]
- Igf1 (143436043): insulin-like growth factor 1 [K05459]
- Lyn (117698663): tyrosine-protein kinase Lyn isoform X1 [K05854; EC 2.7.10.2]
- Lyn (143438577): tyrosine-protein kinase Lyn isoform X1 [K05854; EC 2.7.10.2]
- Plcb4 (117703017): 1-phosphatidylinositol 4,5-bisphosphate phosphodiesterase beta-4 isoform X8 [K05858; EC 3.1.4.11]
- Plcb1 (117703351): LOW QUALITY PROTEIN: 1-phosphatidylinositol 4,5-bisphosphate phosphodiesterase beta-1 [K05858; EC 3.1.4.11]
- Plcb2 (117703529): 1-phosphatidylinositol 4,5-bisphosphate phosphodiesterase beta-2 isoform X2 [K05858; EC 3.1.4.11]
- Plcb3 (117712005): 1-phosphatidylinositol 4,5-bisphosphate phosphodiesterase beta-3 isoform X1 [K05858; EC 3.1.4.11]
- Prkg1 (117720082): cGMP-dependent protein kinase 1 isoform X1 [K07376; EC 2.7.11.12]
- Kras (117714902): GTPase KRas isoform X1 [K07827]
- Nras (117706966): GTPase NRas [K07828]
- Ppp1r17 (117720695): protein phosphatase 1 regulatory subunit 17 [K08067]
- Araf (117694504): serine/threonine-protein kinase A-Raf isoform X2 [K08845; EC 2.7.11.1]
- Gucy1a2 (117699770): guanylate cyclase soluble subunit alpha-2 [K12318; EC 4.6.1.2]
- Gucy1a1 (117707127): guanylate cyclase soluble subunit alpha-1 [K12318; EC 4.6.1.2]
- Gucy1a2 (143439715): guanylate cyclase soluble subunit alpha-2 [K12318; EC 4.6.1.2]
- 117705549: guanylate cyclase soluble subunit beta-2 isoform X1 [K12319; EC 4.6.1.2]
- Gucy1b1 (117707617): guanylate cyclase soluble subunit beta-1 [K12319; EC 4.6.1.2]
- Nos1 (117697935): nitric oxide synthase, brain isoform X1 [K13240; EC 1.14.13.39]
- Nos1 (143437661): nitric oxide synthase 1 isoform X1 [K13240; EC 1.14.13.39]
- Pla2g4c (117700374): cytosolic phospholipase A2 gamma [K16342; EC 3.1.1.4]
- Pla2g4f (117703209): cytosolic phospholipase A2 zeta [K16342; EC 3.1.1.4]
- Pla2g4e (117703336): cytosolic phospholipase A2 epsilon isoform X1 [K16342; EC 3.1.1.4]
- Pla2g4d (117704087): cytosolic phospholipase A2 delta [K16342; EC 3.1.1.4]
- Pla2g4b (117704168): cytosolic phospholipase A2 beta [K16342; EC 3.1.1.4]
- Pla2g4a (117716597): cytosolic phospholipase A2 [K16342; EC 3.1.1.4]
- Pla2g4c (143440315): cytosolic phospholipase A2 gamma isoform X1 [K16342; EC 3.1.1.4]
- Prkg2 (117699970): cGMP-dependent protein kinase 2 [K19477; EC 2.7.11.12]
- Prkg2 (143439825): cGMP-dependent protein kinase 2 isoform X1 [K19477; EC 2.7.11.12]
- Prkcb (117717067): protein kinase C beta type isoform X1 [K19662; EC 2.7.11.13]
- Prkcg (117701003): protein kinase C gamma type isoform X1 [K19663; EC 2.7.11.13]
- Prkcg (143440904): protein kinase C gamma type [K19663; EC 2.7.11.13]

This pathway is Long-term depression - Arvicanthis niloticus (African grass rat).
KEGG pathway anu04730
Class: Organismal Systems > Nervous system

Cerebellar long-term depression (LTD), thought to be a molecular and cellular basis for cerebellar learning, is a process involving a decrease in the synaptic strength between parallel fiber (PF) and Purkinje cells (PCs) induced by the conjunctive activation of PFs and climbing fiber (CF). Multiple signal transduction pathways have been shown to be involved in this process. Activation of PFs terminating on spines in dendritic branchlets leads to glutamate release and activation of both AMPA and mGluRs. Activation of CFs, which make multiple synaptic contacts on proximal dendrites, also via AMPA receptors, opens voltage-gated calcium channels (VGCCs) and causes a generalized influx of calcium. These cellular signals, generated from two different synaptic origins, trigger a cascade of events culminating in a phosphorylation-dependent, long-term reduction in AMPA receptor sensitivity at the PF-PC synapse. This may take place either through receptor internalization and/or through receptor desensitization.
